Organism: Oryza sativa ssp. japonica
Source: MapMan bin assignment (PLAZA 5.0)

Genes assigned to this bin (1):
- OJ1111_A10.13

MapMan bin: Nucleotide metabolism > pyrimidines > catabolism > pseudouridine catabolic pathway > pseudouridine kinase (PUKI)
Identifier: 6.2.4.7.1
Parent bin: Nucleotide metabolism > pyrimidines > catabolism > pseudouridine catabolic pathway
